TCA cycle in Ostreococcus lucimarinus

Organism: Ostreococcus lucimarinus. PlantSEED functional roles with their genes and reactions; genes were assigned by protein similarity to curated Arabidopsis enzymes.

NAD-dependent malic enzyme (EC 1.1.1.38)
  genes: 26919
  NAD + L-Malate <=> NADH + CO2 + Pyruvate
Dihydrolipoamide acetyltransferase component of pyruvate dehydrogenase complex (EC 2.3.1.12)
  genes: 31760, 4381, 2905
  NAD + CoA + Pyruvate <=> NADH + CO2 + Acetyl-CoA
Dihydrolipoamide dehydrogenase of pyruvate dehydrogenase complex (EC 1.8.1.4)
  genes: 15203
  NAD + CoA + Pyruvate <=> NADH + CO2 + Acetyl-CoA
Pyruvate dehydrogenase E1 component alpha subunit (EC 1.2.4.1)
  genes: 29179
  NAD + CoA + Pyruvate <=> NADH + CO2 + Acetyl-CoA
Pyruvate dehydrogenase E1 component beta subunit (EC 1.2.4.1)
  genes: 12625
  NAD + CoA + Pyruvate <=> NADH + CO2 + Acetyl-CoA
Citrate synthase (si) (EC 2.3.3.1)
  genes: 37633, 24535
  CoA + H+ + Citrate <=> H2O + Acetyl-CoA + Oxaloacetate
Malate dehydrogenase (EC 1.1.1.37)
  genes: 12282, 32875, 24671, 87414
  NAD + L-Malate <=> NADH + Oxaloacetate + H+
Succinyl-CoA ligase [ADP-forming] alpha chain (EC 6.2.1.5)
  genes: 30915
  ATP + CoA + Succinate <=> ADP + Phosphate + Succinyl-CoA
Succinyl-CoA ligase [ADP-forming] beta chain (EC 6.2.1.5)
  genes: 31367
  ATP + CoA + Succinate <=> ADP + Phosphate + Succinyl-CoA
2-oxoglutarate dehydrogenase E1 component (EC 1.2.4.2)
  genes: 19841, 49109
  NAD + CoA + 2-Oxoglutarate <=> NADH + CO2 + Succinyl-CoA
Dihydrolipoamide dehydrogenase of 2-oxoglutarate dehydrogenase (EC 1.8.1.4)
  genes: 26614
  NAD + CoA + 2-Oxoglutarate <=> NADH + CO2 + Succinyl-CoA
Dihydrolipoamide succinyltransferase component (E2) of 2-oxoglutarate dehydrogenase complex (EC 2.3.1.61)
  genes: 14203, 119464
  NAD + CoA + 2-Oxoglutarate <=> NADH + CO2 + Succinyl-CoA
Fumarate hydratase class II (EC 4.2.1.2)
  genes: 46735
  L-Malate <=> H2O + Fumarate
Succinate dehydrogenase (ubiquinone) flavoprotein subunit SDH1/SDHA (EC 1.3.5.1)
  genes: 29304
  Succinate + Ubiquinone-8 => Fumarate + Ubiquinol-8
Succinate dehydrogenase (ubiquinone) iron-sulfur subunit SDH2/SDHB (EC 1.3.5.1)
  genes: 43363
  Succinate + Ubiquinone-8 => Fumarate + Ubiquinol-8
Acetolactate synthase large subunit (EC 2.2.1.6)
  genes: 51596
  2 Pyruvate + H+ => CO2 + (S)-2-Acetolactate
  Pyruvate + H+ + 2-Oxobutyrate => CO2 + 2-Aceto-2-hydroxybutanoate
Acetolactate synthase small subunit (EC 2.2.1.6)
  genes: 44053
  2 Pyruvate + H+ => CO2 + (S)-2-Acetolactate
  Pyruvate + H+ + 2-Oxobutyrate => CO2 + 2-Aceto-2-hydroxybutanoate

Class: Central Carbon

MetaCyc pathways covered: glyoxylate cycle; TCA cycle II (plants and fungi)